Organism: Rhodoblastus sphagnicola. Proteins placed by automatic annotation (unreviewed entries).

Sub-pathway: 1,4-dihydroxy-2-naphthoate from chorismate
Step 2 of 7: 2-succinyl-5-enolpyruvyl-6-hydroxy-3-cyclohexene-1-carboxylic-acid synthase (EC 2.2.1.9). Genes: menD (CCR94_13730, A0A2S6N5Z1)
  isochorismate + 2-oxoglutarate + H(+) = 5-enolpyruvoyl-6-hydroxy-2-succinyl-cyclohex-3-ene-1-carboxylate + CO2 [RHEA:25593]
Step 4 of 7: o-succinylbenzoate synthase (EC 4.2.1.113). Genes: menC (CCR94_13720, A0A2S6N5Z7)
  (1R,6R)-6-hydroxy-2-succinyl-cyclohexa-2,4-diene-1-carboxylate = 2-succinylbenzoate + H2O [RHEA:10196]
Step 6 of 7: 1,4-dihydroxy-2-naphthoyl-CoA synthase (EC 4.1.3.36). Genes: menB (CCR94_13725, A0A2S6N5Z0)
  2-succinylbenzoyl-CoA + H(+) = 1,4-dihydroxy-2-naphthoyl-CoA + H2O [RHEA:26562]

Pathway: 1,4-dihydroxy-2-naphthoate biosynthesis (quinol/quinone metabolism) in Rhodoblastus sphagnicola.
